L-lysine degradation via saccharopine pathway in Ferrimonas marina

Class: Amino-acid degradation. Proteins placed by automatic annotation (unreviewed entries).

Sub-pathway: glutaryl-CoA from L-lysine
Step 6 of 6: dihydrolipoyllysine-residue succinyltransferase (EC 2.3.1.61). Genes: SAMN02745129_4328 (A0A1M5YRR2)
  N(6)-[(R)-dihydrolipoyl]-L-lysyl-[protein] + succinyl-CoA = N(6)-[(R)-S(8)-succinyldihydrolipoyl]-L-lysyl-[protein] + CoA [RHEA:15213]
